MapMan bin: Lipid metabolism > fatty acid biosynthesis > citrate shuttle > MPC pyruvate carrier complex > component MPC2
Species: Fragaria vesca
Database: MapMan bin assignment (PLAZA 5.0)
Identifier: 5.1.1.5.2
Parent bin: Lipid metabolism > fatty acid biosynthesis > citrate shuttle > MPC pyruvate carrier complex

Genes assigned to this bin (3):
- FvH4_4g11974
- FvH4_2g37250
- FvH4_6g41830
